# Amino acid metabolism > biosynthesis > glutamate family > glutamate-derived amino acids > arginine > argininosuccinate lyase

Organism: Davidia involucrata
Source: MapMan bin assignment (PLAZA 5.0)

Genes assigned to this bin (1):
- Dinv42612

Identifier: 4.1.1.1.2.4
Parent bin: Amino acid metabolism > biosynthesis > glutamate family > glutamate-derived amino acids > arginine
